Organism: Utricularia gibba
Source: MapMan bin assignment (PLAZA 5.0)

Genes assigned to this bin (1):
- unitig_749.g13948

MapMan bin: Coenzyme metabolism > iron-sulfur cluster assembly machinery > mitochondrial ISC system > assembly phase > frataxin
Identifier: 7.11.2.1.3
Parent bin: Coenzyme metabolism > iron-sulfur cluster assembly machinery > mitochondrial ISC system > assembly phase
